Organism: Glycine max
Source: MapMan bin assignment (PLAZA 5.0)

Genes assigned to this bin (4):
- LOC100306710 (putative peptide deformylase)
- LOC100500424 (pep-deformylase superfamily protein)
- LOC100527799 (pep_deformylase superfamily protein)
- LOC100784292 (peptide deformylase 1A, chloroplastic)

MapMan bin: Protein biosynthesis > organelle machinery > peptide deformylation > formylmethionine deformylase (PDF)
Identifier: 17.7.6.1
Parent bin: Protein biosynthesis > organelle machinery > peptide deformylation
